Urea cycle in Hydrogenophaga pseudoflava

Class: Nitrogen metabolism. Proteins placed by automatic annotation (unreviewed entries).

Sub-pathway: L-ornithine and urea from L-arginine
Step 1 of 1: arginase (EC 3.5.3.1). Genes: rocF (HPF_03350, A0A4V1AB47)
  L-arginine + H2O = urea + L-ornithine [RHEA:20569]
